# Secondary metabolism > terpenoids > carotenoid biosynthesis > carotenes > carotenoid isomerase (CrtISO)

Organism: Amborella trichopoda
Source: MapMan bin assignment (PLAZA 5.0)

Genes assigned to this bin (1):
- ATR0697G097

Identifier: 9.1.6.1.7
Parent bin: Secondary metabolism > terpenoids > carotenoid biosynthesis > carotenes
